A KEGG organism pathway
Organism: Neophocaena asiaeorientalis asiaeorientalis (Yangtze finless porpoise) (Eukaryotes > Animals > Mammals > Artiodactyla)
The steps and any description are KEGG's general ones. This genome's genes are matched to them by orthology.

Reaction sequence 1
(1) L-Leucine <=> 4-Methyl-2-oxopentanoate. L-Leucine + 2-Oxoglutarate <=> 4-Methyl-2-oxopentanoate + L-Glutamate (R01090, EC 2.6.1.42). Catalysed by branched-chain amino acid aminotransferase: BCAT1 (112391780), BCAT2 (112415255).
(2) 4-Methyl-2-oxopentanoate + Enzyme N6-(lipoyl)lysine => [Dihydrolipoyllysine-residue (2-methylpropanoyl)transferase] S-(3-methylbutanoyl)dihydrolipoyllysine. 4-Methyl-2-oxopentanoate + Thiamin diphosphate <=> 3-Methyl-1-hydroxybutyl-ThPP + CO2 (R07601, EC 1.2.4.4). Catalysed by 2-oxoisovalerate dehydrogenase E1 component subunit alpha: BCKDHA (112415404); 2-oxoisovalerate dehydrogenase E1 component subunit beta: BCKDHB (112407970). Then: 3-Methyl-1-hydroxybutyl-ThPP + Enzyme N6-(lipoyl)lysine <=> [Dihydrolipoyllysine-residue (2-methylpropanoyl)transferase] S-(3-methylbutanoyl)dihydrolipoyllysine + Thiamin diphosphate (R07602, EC 1.2.4.4). Catalysed by 2-oxoisovalerate dehydrogenase E1 component subunit alpha: BCKDHA; 2-oxoisovalerate dehydrogenase E1 component subunit beta: BCKDHB.
(3) [Dihydrolipoyllysine-residue (2-methylpropanoyl)transferase] S-(3-methylbutanoyl)dihydrolipoyllysine => 3-Methylbutanoyl-CoA + Enzyme N6-(dihydrolipoyl)lysine. 3-Methylbutanoyl-CoA + Enzyme N6-(dihydrolipoyl)lysine <=> CoA + [Dihydrolipoyllysine-residue (2-methylpropanoyl)transferase] S-(3-methylbutanoyl)dihydrolipoyllysine (R04097, EC 2.3.1.168). Catalysed by 2-oxoisovalerate dehydrogenase E2 component (dihydrolipoyl transacylase): DBT (112403657).
(4) Enzyme N6-(dihydrolipoyl)lysine => Enzyme N6-(lipoyl)lysine. Enzyme N6-(dihydrolipoyl)lysine + NAD+ <=> Enzyme N6-(lipoyl)lysine + NADH + H+ (R07618, EC 1.8.1.4). Catalysed by dihydrolipoyl dehydrogenase: DLD (112397923).
(5) From the product of step 3: 3-Methylbutanoyl-CoA => 3-Methylcrotonyl-CoA. 3-Methylbutanoyl-CoA + FAD <=> 3-Methylcrotonyl-CoA + FADH2 (R04095, EC 1.3.8.4, 1.3.8.7). Catalysed by acyl-CoA dehydrogenase: ACADM (112392778); isovaleryl-CoA dehydrogenase: IVD (112391238).
(6) 3-Methylcrotonyl-CoA => 3-Methylglutaconyl-CoA. ATP + 3-Methylcrotonyl-CoA + HCO3- <=> ADP + Orthophosphate + 3-Methylglutaconyl-CoA (R04138, EC 6.4.1.4). Catalysed by 3-methylcrotonyl-CoA carboxylase alpha subunit: MCCC1 (112415682); 3-methylcrotonyl-CoA carboxylase beta subunit: MCCC2 (112407059).
(7) 3-Methylglutaconyl-CoA <=> (S)-3-Hydroxy-3-methylglutaryl-CoA. (S)-3-Hydroxy-3-methylglutaryl-CoA <=> 3-Methylglutaconyl-CoA + H2O (R02085, EC 4.2.1.18). Catalysed by methylglutaconyl-CoA hydratase: AUH (112390843), 112401269.
(8) (S)-3-Hydroxy-3-methylglutaryl-CoA => Acetoacetate. (S)-3-Hydroxy-3-methylglutaryl-CoA <=> Acetyl-CoA + Acetoacetate (R01360, EC 4.1.3.4). Catalysed by hydroxymethylglutaryl-CoA lyase: HMGCLL1 (112406046), HMGCL (112414263).

Reaction sequence 2
(1) Propanoyl-CoA => (S)-Methylmalonyl-CoA. ATP + Propanoyl-CoA + HCO3- <=> ADP + Orthophosphate + (S)-Methylmalonyl-CoA (R01859, EC 6.4.1.3). Catalysed by propionyl-CoA carboxylase alpha subunit: PCCA (112396288); propionyl-CoA carboxylase beta subunit: PCCB (112400491).
(2) (S)-Methylmalonyl-CoA <=> (R)-Methylmalonyl-CoA. (R)-Methylmalonyl-CoA <=> (S)-Methylmalonyl-CoA (R02765, EC 5.1.99.1). Catalysed by methylmalonyl-CoA/ethylmalonyl-CoA epimerase: MCEE (112398327).
(3) (R)-Methylmalonyl-CoA <=> Succinyl-CoA (R00833, EC 5.4.99.2). Catalysed by methylmalonyl-CoA mutase: MMUT (112413906).

Further reactions
* 3-Methyl-2-oxobutanoic acid + Thiamin diphosphate => 2-Methyl-1-hydroxypropyl-ThPP. 3-Methyl-2-oxobutanoic acid + Thiamin diphosphate <=> 2-Methyl-1-hydroxypropyl-ThPP + CO2 (R07599, EC 1.2.4.4). Catalysed by 2-oxoisovalerate dehydrogenase E1 component subunit alpha: BCKDHA; 2-oxoisovalerate dehydrogenase E1 component subunit beta: BCKDHB.
* 2-Methyl-1-hydroxypropyl-ThPP + Enzyme N6-(lipoyl)lysine <=> [Dihydrolipoyllysine-residue (2-methylpropanoyl)transferase] S-(2-methylpropanoyl)dihydrolipoyllysine + Thiamin diphosphate (R07600, EC 1.2.4.4). Catalysed by 2-oxoisovalerate dehydrogenase E1 component subunit alpha: BCKDHA; 2-oxoisovalerate dehydrogenase E1 component subunit beta: BCKDHB.
* (S)-3-Methyl-2-oxopentanoic acid + Thiamin diphosphate => 2-Methyl-1-hydroxybutyl-ThPP. (S)-3-Methyl-2-oxopentanoic acid + Thiamin diphosphate <=> 2-Methyl-1-hydroxybutyl-ThPP + CO2 (R07603, EC 1.2.4.4). Catalysed by 2-oxoisovalerate dehydrogenase E1 component subunit alpha: BCKDHA; 2-oxoisovalerate dehydrogenase E1 component subunit beta: BCKDHB.
* Enzyme N6-(lipoyl)lysine + 2-Methyl-1-hydroxybutyl-ThPP => [Dihydrolipoyllysine-residue (2-methylpropanoyl)transferase] S-(2-methylbutanoyl)dihydrolipoyllysine + Thiamin diphosphate. 2-Methyl-1-hydroxybutyl-ThPP + Enzyme N6-(lipoyl)lysine <=> [Dihydrolipoyllysine-residue (2-methylpropanoyl)transferase] S-(2-methylbutanoyl)dihydrolipoyllysine + Thiamin diphosphate (R07604, EC 1.2.4.4). Catalysed by 2-oxoisovalerate dehydrogenase E1 component subunit alpha: BCKDHA; 2-oxoisovalerate dehydrogenase E1 component subunit beta: BCKDHB.
* [Dihydrolipoyllysine-residue (2-methylpropanoyl)transferase] S-(2-methylbutanoyl)dihydrolipoyllysine => (S)-2-Methylbutanoyl-CoA + Enzyme N6-(dihydrolipoyl)lysine. (S)-2-Methylbutanoyl-CoA + Enzyme N6-(dihydrolipoyl)lysine <=> CoA + [Dihydrolipoyllysine-residue (2-methylpropanoyl)transferase] S-(2-methylbutanoyl)dihydrolipoyllysine (R03174, EC 2.3.1.168). Catalysed by 2-oxoisovalerate dehydrogenase E2 component (dihydrolipoyl transacylase): DBT.
* (S)-2-Methylbutanoyl-CoA => 2-Methylbut-2-enoyl-CoA. (S)-2-Methylbutanoyl-CoA + Acceptor <=> 2-Methylbut-2-enoyl-CoA + Reduced acceptor (R03172, EC 1.3.8.1, 1.3.8.5, 1.3.8.7). Catalysed by butyryl-CoA dehydrogenase: ACADS (112397369); acyl-CoA dehydrogenase: ACADM; short-chain 2-methylacyl-CoA dehydrogenase: ACADSB (112415797).
* 2-Methylbut-2-enoyl-CoA => (2S,3S)-3-Hydroxy-2-methylbutanoyl-CoA. (2S,3S)-3-Hydroxy-2-methylbutanoyl-CoA <=> 2-Methylbut-2-enoyl-CoA + H2O (R04204, EC 4.2.1.17). Catalysed by enoyl-CoA hydratase: ECHS1 (112411182); enoyl-CoA hydratase / 3-hydroxyacyl-CoA dehydrogenase / 3,2-trans-enoyl-CoA isomerase: EHHADH (112415146); enoyl-CoA hydratase / long-chain 3-hydroxyacyl-CoA dehydrogenase: HADHA (112412806).
* (2S,3S)-3-Hydroxy-2-methylbutanoyl-CoA <=> 2-Methylacetoacetyl-CoA. (2S,3S)-3-Hydroxy-2-methylbutanoyl-CoA + NAD+ <=> 2-Methylacetoacetyl-CoA + NADH + H+ (R04203, EC 1.1.1.178, 1.1.1.35). Catalysed by 3-hydroxyacyl-CoA dehydrogenase: HADH (112397687); enoyl-CoA hydratase / 3-hydroxyacyl-CoA dehydrogenase / 3,2-trans-enoyl-CoA isomerase: EHHADH; 3-hydroxyacyl-CoA dehydrogenase / 3-hydroxy-2-methylbutyryl-CoA dehydrogenase: HSD17B10 (112408416).
* 2-Methylacetoacetyl-CoA => Propanoyl-CoA + Acetyl-CoA. Propanoyl-CoA + Acetyl-CoA <=> CoA + 2-Methylacetoacetyl-CoA (R00927, EC 2.3.1.16). Catalysed by acetyl-CoA acyltransferase 2: ACAA2 (112407470); acetyl-CoA acyltransferase: HADHB (112412807); acetyl-CoA acyltransferase 1: ACAA1 (112407094).
* Acetyl-CoA <=> Acetoacetyl-CoA. 2 Acetyl-CoA <=> CoA + Acetoacetyl-CoA (R00238, EC 2.3.1.16, 2.3.1.9). Catalysed by acetyl-CoA C-acetyltransferase: ACAT2 (112401622), ACAT1 (112414491); acetyl-CoA acyltransferase 2: ACAA2; acetyl-CoA acyltransferase: HADHB; acetyl-CoA acyltransferase 1: ACAA1.
* Acetyl-CoA + Acetoacetyl-CoA => (S)-3-Hydroxy-3-methylglutaryl-CoA. (S)-3-Hydroxy-3-methylglutaryl-CoA + CoA <=> Acetyl-CoA + H2O + Acetoacetyl-CoA (R01978, EC 2.3.3.10). Catalysed by hydroxymethylglutaryl-CoA synthase: HMGCS1 (112396599), HMGCS2 (112412999).
* [Dihydrolipoyllysine-residue (2-methylpropanoyl)transferase] S-(2-methylpropanoyl)dihydrolipoyllysine => 2-Methylpropanoyl-CoA + Enzyme N6-(dihydrolipoyl)lysine. 2-Methylpropanoyl-CoA + Enzyme N6-(dihydrolipoyl)lysine <=> CoA + [Dihydrolipoyllysine-residue (2-methylpropanoyl)transferase] S-(2-methylpropanoyl)dihydrolipoyllysine (R02662, EC 2.3.1.168). Catalysed by 2-oxoisovalerate dehydrogenase E2 component (dihydrolipoyl transacylase): DBT.
* 2-Methylpropanoyl-CoA => 2-Methylprop-2-enoyl-CoA. 2-Methylpropanoyl-CoA + Acceptor <=> 2-Methylprop-2-enoyl-CoA + Reduced acceptor (R02661, EC 1.3.8.1, 1.3.8.5, 1.3.8.7, 1.3.99.-). Catalysed by butyryl-CoA dehydrogenase: ACADS; acyl-CoA dehydrogenase: ACADM; short-chain 2-methylacyl-CoA dehydrogenase: ACADSB; isobutyryl-CoA dehydrogenase: ACAD8 (112407527).
* 2-Methylprop-2-enoyl-CoA => (S)-3-Hydroxyisobutyryl-CoA. 2-Methylprop-2-enoyl-CoA + H2O <=> (S)-3-Hydroxyisobutyryl-CoA (R04224, EC 4.2.1.17). Catalysed by enoyl-CoA hydratase: ECHS1; enoyl-CoA hydratase / 3-hydroxyacyl-CoA dehydrogenase / 3,2-trans-enoyl-CoA isomerase: EHHADH; enoyl-CoA hydratase / long-chain 3-hydroxyacyl-CoA dehydrogenase: HADHA.
* (S)-3-Hydroxyisobutyryl-CoA => (S)-3-Hydroxyisobutyrate. (S)-3-Hydroxyisobutyryl-CoA + H2O <=> CoA + (S)-3-Hydroxyisobutyrate (R05064, EC 3.1.2.4). Catalysed by 3-hydroxyisobutyryl-CoA hydrolase: HIBCH (112392121).
* (S)-3-Hydroxyisobutyrate <=> (S)-Methylmalonate semialdehyde. (S)-3-Hydroxyisobutyrate + NAD+ <=> (S)-Methylmalonate semialdehyde + NADH + H+ (R05066, EC 1.1.1.31). Catalysed by 3-hydroxyisobutyrate dehydrogenase: HIBADH (112406329).
* (S)-Methylmalonate semialdehyde => Methylmalonate. (S)-Methylmalonate semialdehyde + NAD+ + H2O <=> Methylmalonate + NADH + H+ (R03869, EC 1.2.1.3). Catalysed by aldehyde dehydrogenase (NAD+): ALDH1B1 (112392656), ALDH2 (112397316), ALDH3A2 (112404531); aldehyde dehydrogenase family 9 member A1: ALDH9A1 (112397715); aldehyde dehydrogenase family 7 member A1: ALDH7A1 (112407742).
* Methylmalonate => (R)-Methylmalonyl-CoA. Methylmalonate + CoA + ATP <=> (R)-Methylmalonyl-CoA + AMP + Diphosphate (R03383, EC 6.2.1.-). Catalysed by malonyl-CoA/methylmalonyl-CoA synthetase: ACSF3 (112393391).
* (S)-Methylmalonate semialdehyde => Methylmalonate. Methylmalonate + Hydrogen peroxide <=> (S)-Methylmalonate semialdehyde + Oxygen + H2O (R03871, EC 1.2.3.1). Catalysed by aldehyde oxidase: AOX1 (112407902).
* 3-Methylcrotonyl-CoA <=> 3-Hydroxyisovaleryl-CoA. 3-Hydroxyisovaleryl-CoA <=> 3-Methylcrotonyl-CoA + H2O (R04137, EC 4.2.1.17). Catalysed by enoyl-CoA hydratase: ECHS1; enoyl-CoA hydratase / 3-hydroxyacyl-CoA dehydrogenase / 3,2-trans-enoyl-CoA isomerase: EHHADH; enoyl-CoA hydratase / long-chain 3-hydroxyacyl-CoA dehydrogenase: HADHA.
* Acetoacetate <=> Acetoacetyl-CoA. Succinyl-CoA + Acetoacetate <=> Succinate + Acetoacetyl-CoA (R00410, EC 2.8.3.5). Catalysed by 3-oxoacid CoA-transferase: OXCT2 (112395526), OXCT1 (112396556).
* Acetoacetate => Acetoacetyl-CoA. ATP + Acetoacetate + CoA <=> AMP + Diphosphate + Acetoacetyl-CoA (R01357, EC 6.2.1.16). Catalysed by acetoacetyl-CoA synthetase: AACS (112408772).
* L-Valine <=> 3-Methyl-2-oxobutanoic acid. L-Valine + 2-Oxoglutarate <=> 3-Methyl-2-oxobutanoic acid + L-Glutamate (R01214, EC 2.6.1.42). Catalysed by branched-chain amino acid aminotransferase: BCAT1, BCAT2.
* (R)-3-Amino-2-methylpropanoate <=> 2-Methyl-3-oxopropanoate. (R)-3-Amino-2-methylpropanoate + Pyruvate <=> 2-Methyl-3-oxopropanoate + L-Alanine (R02050, EC 2.6.1.40). Catalysed by alanine-glyoxylate transaminase / (R)-3-amino-2-methylpropionate-pyruvate transaminase: AGXT2 (112406009).
* 2-Methyl-3-oxopropanoate => Propanoyl-CoA. 2-Methyl-3-oxopropanoate + CoA + NAD+ <=> Propanoyl-CoA + CO2 + NADH + H+ (R00922, EC 1.2.1.27). Catalysed by malonate-semialdehyde dehydrogenase (acetylating) / methylmalonate-semialdehyde dehydrogenase: ALDH6A1 (112394928).
* L-Isoleucine => (S)-3-Methyl-2-oxopentanoic acid. L-Isoleucine + H2O + Oxygen <=> (S)-3-Methyl-2-oxopentanoic acid + Ammonia + Hydrogen peroxide (R02197, EC 1.4.3.2). Catalysed by L-amino-acid oxidase: 112399533, IL4I1 (112415583).
* L-Isoleucine <=> (S)-3-Methyl-2-oxopentanoic acid. L-Isoleucine + 2-Oxoglutarate <=> (S)-3-Methyl-2-oxopentanoic acid + L-Glutamate (R02199, EC 2.6.1.42). Catalysed by branched-chain amino acid aminotransferase: BCAT1, BCAT2.
* L-3-Aminoisobutanoate <=> (S)-Methylmalonate semialdehyde. L-3-Aminoisobutanoate + 2-Oxoglutarate <=> (S)-Methylmalonate semialdehyde + L-Glutamate (R04188, EC 2.6.1.22). Catalysed by 4-aminobutyrate aminotransferase / (S)-3-amino-2-methylpropionate transaminase: ABAT (112409348).

Name of this pathway: Valine, leucine and isoleucine degradation - Neophocaena asiaeorientalis asiaeorientalis (Yangtze finless porpoise)
KEGG pathway nasi00280
Class: Metabolism > Amino acid metabolism

Modules complete in this genome
* Leucine degradation, leucine => acetoacetate + acetyl-CoA (M00036)
* Propanoyl-CoA metabolism, propanoyl-CoA => succinyl-CoA (M00741)
